Organism: Monosporascus ibericus. Proteins placed by automatic annotation (unreviewed entries).

Member: very-long-chain (3R)-3-hydroxyacyl-CoA dehydratase (EC 4.2.1.134). Genes: DL764_008151 (A0A4Q4SY87)
  a very-long-chain (3R)-3-hydroxyacyl-CoA = a very-long-chain (2E)-enoyl-CoA + H2O [RHEA:45812]
Member: very-long-chain 3-oxoacyl-CoA reductase (EC 1.1.1.330). Genes: DL764_003116 (A0A4Q4TJL4)
  a very-long-chain (3R)-3-hydroxyacyl-CoA + NADP(+) = a very-long-chain 3-oxoacyl-CoA + NADPH + H(+) [RHEA:48680]

Pathway: fatty acid biosynthesis (lipid metabolism) in Monosporascus ibericus.
